A KEGG organism pathway
Organism: Enterobacter chuandaensis (Prokaryotes > Bacteria > Enterobacteria > Enterobacter)
Genes are placed on KEGG's reference pathway by orthology. The organism may not use every step.
Only part of this genome's gene assignments is listed here.

Reaction sequence 1 (genes listed for only part of it):
(1) 3,4-Dihydroxyphenylacetate <=> 2-Hydroxy-5-carboxymethylmuconate semialdehyde. 3,4-Dihydroxyphenylacetate + Oxygen <=> 2-Hydroxy-5-carboxymethylmuconate semialdehyde (R03303, EC 1.13.11.15). Catalysed by 3,4-dihydroxyphenylacetate 2,3-dioxygenase: hpaD (RQP59_03450).
(2) 2-Hydroxy-5-carboxymethylmuconate semialdehyde <=> 5-Carboxymethyl-2-hydroxymuconate. 2-Hydroxy-5-carboxymethylmuconate semialdehyde + NAD+ + H2O <=> 5-Carboxymethyl-2-hydroxymuconate + NADH + H+ (R04418, EC 1.2.1.60). Catalysed by 5-carboxymethyl-2-hydroxymuconic-semialdehyde dehydrogenase: hpaE (RQP59_03455).
(3) 5-Carboxymethyl-2-hydroxymuconate => 5-Carboxy-2-oxohept-3-enedioate. Reaction R04379.
(4) 5-Carboxy-2-oxohept-3-enedioate => 2-Hydroxyhepta-2,4-dienedioate. 5-Carboxy-2-oxohept-3-enedioate <=> 2-Hydroxyhepta-2,4-dienedioate + CO2 (R04380, EC 4.1.1.68). Catalysed by 5-oxopent-3-ene-1,2,5-tricarboxylate decarboxylase / 2-hydroxyhepta-2,4-diene-1,7-dioate isomerase: hpaG (RQP59_03460).
(5) 2-Hydroxyhepta-2,4-dienedioate <=> 2-Oxohept-3-enedioate. 2-Oxohept-3-enedioate <=> 2-Hydroxyhepta-2,4-dienedioate (R04134, EC 5.3.3.-). Catalysed by 5-oxopent-3-ene-1,2,5-tricarboxylate decarboxylase / 2-hydroxyhepta-2,4-diene-1,7-dioate isomerase: hpaG.

Further reactions:
* L-Tyrosine <=> 3-(4-Hydroxyphenyl)pyruvate. L-Tyrosine + 2-Oxoglutarate <=> 3-(4-Hydroxyphenyl)pyruvate + L-Glutamate (R00734, EC 2.6.1.1, 2.6.1.57, 2.6.1.9). Catalysed by aspartate aminotransferase: aspC (RQP59_07910); histidinol-phosphate aminotransferase: hisC (RQP59_15490); aromatic-amino-acid transaminase: tyrB (RQP59_01885).
* 3,4-Dihydroxyphenylacetaldehyde => 3,4-Dihydroxyphenylacetate. 3,4-Dihydroxyphenylacetaldehyde + NAD+ + H2O <=> 3,4-Dihydroxyphenylacetate + NADH + H+ (R03300, EC 1.2.1.39). Catalysed by phenylacetaldehyde dehydrogenase: RQP59_13640.
* Tyramine => 4-Hydroxyphenylacetaldehyde. Tyramine + H2O + Oxygen <=> 4-Hydroxyphenylacetaldehyde + Ammonia + Hydrogen peroxide (R02382, EC 1.4.3.21). Catalysed by primary-amine oxidase: tynA (RQP59_13625).
* 4-Hydroxyphenylacetaldehyde <=> 4-Hydroxyphenylacetate. 4-Hydroxyphenylacetaldehyde + NAD+ + H2O <=> 4-Hydroxyphenylacetate + NADH + H+ (R02695, EC 1.2.1.39). Catalysed by phenylacetaldehyde dehydrogenase: RQP59_13640.
* 4-Hydroxyphenylacetate => 3,4-Dihydroxyphenylacetate. 4-Hydroxyphenylacetate + Oxygen + NADH + H+ <=> 3,4-Dihydroxyphenylacetate + NAD+ + H2O (R02698, EC 1.14.14.9). Catalysed by 4-hydroxyphenylacetate 3-monooxygenase: hpaB (RQP59_03420).
* 2-Hydroxyhepta-2,4-dienedioate => 2,4-Dihydroxyhept-2-enedioate. 2-Hydroxyhepta-2,4-dienedioate + H2O <=> 2,4-Dihydroxyhept-2-enedioate (R06897, EC 4.2.1.-). Catalysed by 2-oxo-hept-3-ene-1,7-dioate hydratase: hpaH (RQP59_03440).
* 2,4-Dihydroxyhept-2-enedioate => Succinate semialdehyde. Succinate semialdehyde + Pyruvate <=> 2,4-Dihydroxyhept-2-enedioate (R01647, EC 4.1.2.52). Catalysed by 4-hydroxy-2-oxoheptanedioate aldolase: hpaI (RQP59_03435).
* 2-Oxohept-3-enedioate => 2,4-Dihydroxyhept-2-enedioate. 2-Oxohept-3-enedioate + H2O <=> 2,4-Dihydroxyhept-2-enedioate (R04132, EC 4.2.1.-). Catalysed by 2-oxo-hept-3-ene-1,7-dioate hydratase: hpaH.
* Dopamine => 3,4-Dihydroxyphenylacetaldehyde. Dopamine + H2O + Oxygen <=> 3,4-Dihydroxyphenylacetaldehyde + Ammonia + Hydrogen peroxide (R04300, EC 1.4.3.21). Catalysed by primary-amine oxidase: tynA.
* 3-Hydroxyphenylacetate => 3,4-Dihydroxyphenylacetate. 3-Hydroxyphenylacetate + Oxygen + NADH + H+ <=> 3,4-Dihydroxyphenylacetate + NAD+ + H2O (R03299, EC 1.14.14.9). Catalysed by 4-hydroxyphenylacetate 3-monooxygenase: hpaB.
* 3,4-Dihydroxyphenylethyleneglycol <=> 3,4-Dihydroxymandelaldehyde. 3,4-Dihydroxyphenylethyleneglycol + NAD+ <=> 3,4-Dihydroxymandelaldehyde + NADH + H+ (R04880, EC 1.1.1.1). Catalysed by acetaldehyde dehydrogenase / alcohol dehydrogenase: adhE (RQP59_11595); alcohol dehydrogenase, propanol-preferring: adhP (RQP59_12530).

Name of this pathway: Tyrosine metabolism - Enterobacter chuandaensis
KEGG pathway echu00350
Class: Metabolism > Amino acid metabolism
